Organism: Glycine max
Source: MapMan bin assignment (MapMan store resource 533)

Genes assigned to this bin (2):
- LOC100306148 (putative proteasome subunit beta type-1)
- LOC100810291 (proteasome subunit beta type-1-like)

MapMan bin: Protein homeostasis > ubiquitin-proteasome system > 26S proteasome > 20S core particle > beta-type components > component beta type-6
Identifier: 19.2.5.1.2.6
Parent bin: Protein homeostasis > ubiquitin-proteasome system > 26S proteasome > 20S core particle > beta-type components
